Organism: Orbilia oligospora ATCC 24927. Proteins placed by automatic annotation (unreviewed entries).

Other members. Genes: AOL_s00097g539 (G1XJL2)

Pathway: ergosterol biosynthesis (steroid metabolism) in Orbilia oligospora ATCC 24927.
